Purine nucleoside salvage in Gimesia panareensis

Class: Purine metabolism. Proteins placed by automatic annotation (unreviewed entries).

Other members. Genes: punA (Enr10x_31190, A0A518FM42)
